Organism: Hankyongella ginsenosidimutans W1-2-3, genome GCF_005144965.1 (Alphaproteobacteria); 6 of 12 orthologous groups of one pathway present.

- ArgA, N-acetylglutamate synthase (COG1246; EC 2.3.1.1): E6W36_RS00470 (WP_222873410.1, 327 aa), E6W36_RS01860 (WP_222873568.1, 145 aa), E6W36_RS06695 (WP_222874138.1, 146 aa)
  L-glutamate + acetyl-CoA = N-acetyl-L-glutamate + CoA + H(+)
- ArgC, N-acetyl-gamma-glutamylphosphate reductase (COG0002; EC 1.2.1.38): E6W36_RS06805 (WP_222874152.1, 347 aa)
  N-acetyl-L-glutamate 5-semialdehyde + phosphate + NADP(+) = N-acetyl-L-glutamyl 5-phosphate + NADPH + H(+)
- ArgD, Acetylornithine aminotransferase (COG4992; EC 2.6.1.11;EC 2.6.1.17): E6W36_RS08735 (WP_222872335.1, 396 aa)
  N(2)-acetyl-L-ornithine + 2-oxoglutarate = N-acetyl-L-glutamate 5-semialdehyde + L-glutamate; N-succinyl-(2S,6S)-2,6-diaminopimelate + 2-oxoglutarate = (S)-2-succinylamino-6-oxoheptanedioate + L-glutamate
- ArgE, Acetylornithine deacetylase (COG0624; EC 3.5.1.16): E6W36_RS04150 (WP_222873844.1, 429 aa)
  N(2)-acetyl-L-ornithine + H2O = L-ornithine + acetate
- ArgF, Ornithine carbamoyltransferase (COG0078; EC 2.1.3.3): E6W36_RS08730 (WP_222872334.1, 308 aa)
  carbamoyl phosphate + L-ornithine = L-citrulline + phosphate + H(+)
- ArgH, Argininosuccinate lyase (COG0165; EC 4.3.2.1): E6W36_RS00280 (WP_222873359.1, 463 aa)
  2-(N(omega)-L-arginino)succinate = fumarate + L-arginine
Not found in this genome: ArgJ (COG1364), ArgB (COG0548), ArgD (COG0160), CarA (COG0505), CarB (COG0458), ArgG (COG0137)

Pathway or system: Arginine biosynthesis.
